# Pentose phosphate pathway - Thermocaproicibacter melissae
KEGG pathway tmel00030
Organism: Thermocaproicibacter melissae (Prokaryotes > Bacteria > Clostridia > Thermocaproicibacter)
Genes are placed on KEGG's reference pathway by orthology. The organism may not use every step.
Class: Metabolism > Carbohydrate metabolism

The pentose phosphate pathway is a process of glucose turnover that produces NADPH as reducing equivalents and pentoses as essential parts of nucleotides. There are two different phases in the pathway. One is irreversible oxidative phase in which glucose-6P is converted to ribulose-5P by oxidative decarboxylation, and NADPH is generated. The other is reversible non-oxidative phase in which phosphorylated sugars are interconverted to generate xylulose-5P, ribulose-5P, and ribose-5P. Phosphoribosyl pyrophosphate (PRPP) formed from ribose-5P is an activated compound used in the biosynthesis of histidine and purine/pyrimidine nucleotides. This pathway map also shows the Entner-Doudoroff pathway where 6-P-gluconate is dehydrated and then cleaved into pyruvate and glyceraldehyde-3P.

## Pentose phosphate pathway (Pentose phosphate cycle) (module M00004, partly present)
1. beta-D-Glucose 6-phosphate => D-Glucono-1,5-lactone 6-phosphate. Reaction R02736 or R10907. No gene is listed for this step.
2. D-Glucono-1,5-lactone 6-phosphate => 6-Phospho-D-gluconate. Reaction R02035. No gene is listed for this step.
3. 6-Phospho-D-gluconate => D-Ribulose 5-phosphate. Reaction R01528 or R10221. No gene is listed for this step.
4. D-Ribulose 5-phosphate <=> D-Xylulose 5-phosphate (R01529, EC 5.1.3.1). Catalysed by ribulose-phosphate 3-epimerase: rpe (NOG13_01355).
5. From the product of step 3: D-Ribulose 5-phosphate <=> D-Ribose 5-phosphate. D-Ribose 5-phosphate <=> D-Ribulose 5-phosphate (R01056, EC 5.3.1.6). Catalysed by ribose 5-phosphate isomerase B: rpiB (NOG13_03510).
6. D-Ribose 5-phosphate + D-Xylulose 5-phosphate <=> Sedoheptulose 7-phosphate + D-Glyceraldehyde 3-phosphate. Sedoheptulose 7-phosphate + D-Glyceraldehyde 3-phosphate <=> D-Ribose 5-phosphate + D-Xylulose 5-phosphate (R01641, EC 2.2.1.1). Catalysed by transketolase: NOG13_04410, NOG13_04415.
7. Sedoheptulose 7-phosphate + D-Glyceraldehyde 3-phosphate <=> D-Erythrose 4-phosphate + D-Fructose 6-phosphate. Reaction R08575. No gene is listed for this step.
8. D-Erythrose 4-phosphate + D-Xylulose 5-phosphate <=> D-Fructose 6-phosphate + D-Glyceraldehyde 3-phosphate. D-Fructose 6-phosphate + D-Glyceraldehyde 3-phosphate <=> D-Erythrose 4-phosphate + D-Xylulose 5-phosphate (R01067, EC 2.2.1.1). Catalysed by transketolase: NOG13_04410, NOG13_04415.
9. D-Fructose 6-phosphate <=> alpha-D-Glucose 6-phosphate. alpha-D-Glucose 6-phosphate <=> D-Fructose 6-phosphate (R13199, EC 5.3.1.9). Catalysed by glucose-6-phosphate isomerase: NOG13_02720.
10. alpha-D-Glucose 6-phosphate <=> beta-D-Glucose 6-phosphate (R02739, EC 5.3.1.9). Catalysed by glucose-6-phosphate isomerase: NOG13_02720.

## Formaldehyde assimilation, ribulose monophosphate pathway (module M00345, partly present)
1. D-Ribulose 5-phosphate + Formaldehyde <=> D-arabino-Hex-3-ulose 6-phosphate. Reaction R05338. No gene is listed for this step.
2. D-arabino-Hex-3-ulose 6-phosphate <=> D-Fructose 6-phosphate. Reaction R05339. No gene is listed for this step.
3. D-Fructose 6-phosphate => D-Fructose 1,6-bisphosphate. ATP + D-Fructose 6-phosphate <=> ADP + D-Fructose 1,6-bisphosphate (R00756, EC 2.7.1.11). Catalysed by 6-phosphofructokinase 1: pfkA (NOG13_08680).
4. D-Fructose 1,6-bisphosphate <=> D-Glyceraldehyde 3-phosphate. D-Fructose 1,6-bisphosphate <=> Glycerone phosphate + D-Glyceraldehyde 3-phosphate (R01068, EC 4.1.2.13). Catalysed by fructose-bisphosphate aldolase, class II: fba (NOG13_07155).

## Further reactions
D-Ribose 5-phosphate <=> 5-Phospho-alpha-D-ribose 1-diphosphate. ATP + D-Ribose 5-phosphate <=> AMP + 5-Phospho-alpha-D-ribose 1-diphosphate (R01049, EC 2.7.6.1). Catalysed by ribose-phosphate pyrophosphokinase: NOG13_08000.
2-Dehydro-3-deoxy-D-gluconate => 2-Dehydro-3-deoxy-6-phospho-D-gluconate. ATP + 2-Dehydro-3-deoxy-D-gluconate <=> ADP + 2-Dehydro-3-deoxy-6-phospho-D-gluconate (R01541, EC 2.7.1.45). Catalysed by 2-dehydro-3-deoxygluconokinase: NOG13_05995.
alpha-D-Glucose 6-phosphate <=> beta-D-Fructose 6-phosphate (R02740, EC 5.3.1.9). Catalysed by glucose-6-phosphate isomerase: NOG13_02720.
D-Ribose <=> D-Ribose 5-phosphate. ATP + D-Ribose <=> ADP + D-Ribose 5-phosphate (R01051, EC 2.7.1.15). Catalysed by ribokinase: rbsK (NOG13_01930).
alpha-D-Ribose 1-phosphate <=> D-Ribose 5-phosphate (R01057, EC 5.4.2.2). Catalysed by phosphoglucomutase: NOG13_01485.
Deoxyribose <=> 2-Deoxy-D-ribose 5-phosphate. 2-Deoxy-D-ribose 5-phosphate + ADP <=> Deoxyribose + ATP (R02750, EC 2.7.1.15). Catalysed by ribokinase: rbsK.

## Modules complete in this genome
PRPP biosynthesis, ribose-5P => PRPP (M00005)
